Protoporphyrin-IX biosynthesis in Caryophanon latum

Class: Porphyrin-containing compound metabolism. Proteins placed by automatic annotation (unreviewed entries).

Sub-pathway: 5-aminolevulinate from L-glutamyl-tRNA(Glu)
Step 1 of 2: glutamyl-tRNA reductase (EC 1.2.1.70). Genes: hemA (A6K76_01050, A0A1C0Z104)
  (S)-4-amino-5-oxopentanoate + tRNA(Glu) + NADP(+) = L-glutamyl-tRNA(Glu) + NADPH + H(+) [RHEA:12344]
Step 2 of 2: glutamate-1-semialdehyde 2,1-aminomutase (EC 5.4.3.8). Genes: hemL (A6K76_09155, A0A1C0YW00), hemL (A6K76_01070, A0A1C0Z175)
  (S)-4-amino-5-oxopentanoate = 5-aminolevulinate [RHEA:14265]

Sub-pathway: coproporphyrinogen-III from 5-aminolevulinate
Step 1 of 4: porphobilinogen synthase (EC 4.2.1.24). Genes: A6K76_01065 (A0A1C0Z188)
  2 5-aminolevulinate = porphobilinogen + 2 H2O + H(+) [RHEA:24064]
Step 4 of 4: uroporphyrinogen decarboxylase (EC 4.1.1.37). Genes: hemE (A6K76_14760, A0A1C0YFU4)
  uroporphyrinogen III + 4 H(+) = coproporphyrinogen III + 4 CO2 [RHEA:19865]
